MapMan bin: Cytoskeleton organisation > nuclear dynamics > nuclear shape determination > regulatory factor (NEAP)
Species: Phyllostachys edulis
Database: MapMan bin assignment (PLAZA 5.0)
Identifier: 20.4.3.3
Parent bin: Cytoskeleton organisation > nuclear dynamics > nuclear shape determination

Genes assigned to this bin (3):
- PH02Gene04322
- PH02Gene35074
- PH02Gene35831
